(R,R)-butane-2,3-diol biosynthesis in Corynebacterium appendicis CIP 107643

Class: Polyol metabolism. Proteins placed by automatic annotation (unreviewed entries).

Sub-pathway: (R,R)-butane-2,3-diol from pyruvate
Step 2 of 3: acetolactate decarboxylase (EC 4.1.1.5). Genes: SAMN05444817_1132 (A0A1N7K0R3)
  (2S)-2-acetolactate + H(+) = (R)-acetoin + CO2 [RHEA:21580]
